Organism: Olea europaea
Source: MapMan bin assignment (PLAZA 5.0)

Genes assigned to this bin (9):
Oeu061911.1, Oeu045395.1, Oeu045690.1, Oeu038288.1, Oeu007137.1, Oeu036149.2, Oeu060296.1, Oeu057609.1, Oeu024906.1

MapMan bin: Cell wall organisation > pectin > modification and degradation > pectin acetylesterase
Identifier: 21.3.5.4
Parent bin: Cell wall organisation > pectin > modification and degradation
